Citric acid cycle in Bacillus megaterium WSH 002
Subsystem of AGORA2 Bacillus megaterium WSH 002, a genome-scale metabolic model of Bacillus megaterium WSH 002, version 2.01. It holds 25 reactions and 27 genes.

1. succinate dehyrdogenase, EC 1.3.99.1
   FADH2 + Ubiquinone-8 <-> FAD + Ubiquinol-8  (cytosol)
   Genes: (BMWSH_RS02785 and (BMWSH_RS02780 or BMWSH_RS09265)) or BMWSH_RS02775
   MetaNetX MNXR84240

2. 3-Carboxy-1-hydroxypropyl-ThPP:lipoamide, EC 1.2.4.2
   3-Carboxy-1-hydroxypropyl-ThPP + lipoamide <-> S-Succinyldihydrolipoamide + Thiamine diphosphate  (cytosol)
   Genes: 1006007.3.2354_11.peg or 1006007.3.2355_12.peg
   MetaNetX MNXR79613

3. 2-oxoglutarate dehydrogenase, EC 1.2.4.2
   2-Oxoglutarate + H+ + Thiamine diphosphate -> 3-Carboxy-1-hydroxypropyl-ThPP + CO2  (cytosol)
   Genes: 1006007.3.2354_11.peg or 1006007.3.2355_12.peg
   MetaNetX MNXR70375

4. Aconitase, EC 4.2.1.3
   Citrate <-> Isocitrate  (cytosol)
   Genes: 1006007.3.2734_2.peg
   Rhea 10339; KEGG R01324; MetaNetX MNXR95384

5. Isocitrate Dehydrogenase (NADP), EC 1.1.1.42
   Isocitrate + NADP+ -> 2-Oxoglutarate + CO2 + NADPH  (cytosol)
   Genes: 1006007.3.503_7.peg

6. 2-oxoglutarate synthase (rev), EC 1.2.7.3
   CO2 + Reduced ferredoxin + Succinyl-CoA <-> 2-Oxoglutarate + CoA + Oxidized ferredoxin + H+  (cytosol)
   Genes: 1006007.3.1167_14.peg
   MetaNetX MNXR84838

7. Isocitrate lyase, EC 4.1.3.1
   Isocitrate -> glyoxylate + Succinate  (cytosol)
   Genes: 1006007.3.4708_41.peg
   MetaNetX MNXR31733

8. succinate dehydrogenase, EC 1.3.5.2
   FAD + Succinate <-> FADH2 + Fumarate  (cytosol)
   Genes: (BMWSH_RS09265 or BMWSH_RS02780) and BMWSH_RS02775 and BMWSH_RS02785
   MetaNetX MNXR82874

9. fumarate reductase, EC 1.3.99.1
   Fumarate + Menaquinol 8 -> Menaquinone 8 + Succinate  (cytosol)
   Genes: 1006007.3.548_22.peg
   MetaNetX MNXR26704

10. Malate dehydrogenase (menaquinone 8 as acceptor), EC 1.1.5.4
   L-malate + Menaquinone 8 -> Menaquinol 8 + Oxaloacetate  (cytosol)
   Genes: 1006007.3.2423_40.peg or 1006007.3.2542_40.peg
   MetaNetX MNXR26688

11. citrate synthase, EC 2.3.3.1, 2.3.3.16, 2.3.3.3
   Acetyl-CoA + H2O + Oxaloacetate -> Citrate + CoA + H+  (cytosol)

12. Citrate Lyase, EC 4.1.3.6
   Citrate -> Acetate + Oxaloacetate  (cytosol)
   Rhea 10763; KEGG R00362; MetaNetX MNXR96731

13. Malate Dehydrogenase, EC 1.1.1.299, 1.1.1.37
   L-malate + NAD+ <-> H+ + NADH + Oxaloacetate  (cytosol)
   Genes: 1006007.3.504_38.peg
   Rhea 21435; KEGG R00342; MetaNetX MNXR101439

14. Oxaloacetate synthase, reversible, EC 2.3.3.1, 2.3.3.3, 4.1.3.7
   Citrate + CoA + H+ <-> Acetyl-CoA + H2O + Oxaloacetate  (cytosol)
   Genes: 1006007.3.2191.peg or 1006007.3.502.peg
   MetaNetX MNXR1298

15. phosphoenolpyruvate carboxykinase, EC 4.1.1.49
   ATP + Oxaloacetate -> ADP + CO2 + Phosphoenolpyruvate  (cytosol)
   Genes: BMWSH_RS02100

16. succinate dehydrogenase (irreversible) (menaquinone8)
   Menaquinone 8 + Succinate -> Fumarate + Menaquinol 8  (cytosol)
   Genes: 1006007.3.1935_27.peg or 1006007.3.547_32.peg

17. fumarate reductase, EC 1.3.99.1
   2-Demethylmenaquinol 8 + Fumarate -> 2-Demethylmenaquinone 8 + Succinate  (cytosol)
   Genes: 1006007.3.548_22.peg
   MetaNetX MNXR69006

18. succinate dehydrogenase (irreversible), EC 1.3.5.2
   Ubiquinone-8 + Succinate -> Fumarate + Ubiquinol-8  (cytosol)
   Genes: 1006007.3.1935_27.peg or 1006007.3.547_32.peg
   MetaNetX MNXR69008

19. fumarate reductase, EC 1.3.99.1
   Fumarate + Ubiquinol-8 -> Ubiquinone-8 + Succinate  (cytosol)

20. succinyl-CoA synthetase (ADP-forming), EC 6.2.1.5
   ATP + CoA + Succinate <-> ADP + phosphate + Succinyl-CoA  (cytosol)
   Genes: 1006007.3.1073_21.peg or 1006007.3.1074_20.peg
   MetaNetX MNXR4958

21. succinyl-CoA:enzyme N6-(dihydrolipoyl)lysine S-succinyltransferase, irreversible
   dihydrolipoamide + Succinyl-CoA -> S-Succinyldihydrolipoamide + CoA  (cytosol)
   Genes: 1006007.3.2354_11.peg or 1006007.3.2355_12.peg

22. Fumarase, EC 4.2.1.2
   Fumarate + H2O <-> L-malate  (cytosol)
   Genes: 1006007.3.3007_36.peg or 1006007.3.4932_34.peg
   Rhea 12463; KEGG R01082; MetaNetX MNXR99705

23. (S)-Malate:FAD oxidoreductase, irreversible
   FAD + L-malate -> FADH2 + Oxaloacetate  (cytosol)
   Genes: BMWSH_RS11440 or BMWSH_RS11970

24. Malate dehydrogenase (ubiquinone 8 as acceptor), EC 1.1.5.4
   L-malate + Ubiquinone-8 -> Oxaloacetate + Ubiquinol-8  (cytosol)
   Genes: 1006007.3.2423_40.peg or 1006007.3.2542_40.peg
   MetaNetX MNXR69427

25. malic enzyme (NAD), EC 1.1.1.38
   L-malate + NAD+ -> CO2 + NADH + Pyruvate  (cytosol)
   Genes: BMWSH_RS12535 or BMWSH_RS15450
   MetaNetX MNXR3470